KDO(2)-lipid A biosynthesis in Serpentinimonas maccroryi

Class: Glycolipid biosynthesis. Proteins placed by automatic annotation (unreviewed entries).

Other members. Genes: acpP (SMCB_1686, A0A060NYG3)
